FMN biosynthesis in Parvularcula dongshanensis

Class: Cofactor biosynthesis. Proteins placed by automatic annotation (unreviewed entries).

Sub-pathway: FMN from riboflavin (ATP route)
Step 1 of 1: riboflavin kinase (EC 2.7.1.26); FAD synthase (EC 2.7.7.2). Genes: GGQ59_001329 (A0A840I3B1)
  riboflavin + ATP = FMN + ADP + H(+) [RHEA:14357]
  FMN + ATP + H(+) = FAD + diphosphate [RHEA:17237]
